Condensation of Prometaphase Chromosomes

Organism: Schizosaccharomyces pombe
Source: Reactome R-SPO-2514853; GO: mitotic chromosome condensation (GO:0007076)

Inferred computationally, by protein orthology, from the curated human pathway; names of forms and residue numbers follow that pathway's proteins.

Part of: Mitotic Prometaphase

References, PMID: 7954811, 9288743, 9160743, 18977199, 19481522, 17356064, 9774278, 19608861, 19915589, 14607834, 17066080, 15572404, 15146063, 17525332, 11136719, 20703077

Steps in order:

Step 1: CK2 phosphorylates condensin I subunits
Reaction: Condensin I + 4 ATP => CK2 Phosphorylated Condensin I + 4 ADP
Takes place in: cytosol
Catalyst: Casein kinase II, protein serine/threonine kinase activity (EC 2.7.11.-)
Where:
  Condensin I = complex of cnd1, SMC2 (cut14), cnd2, Ghost homologue of SMC4, cnd3
  CK2 Phosphorylated Condensin I = complex of SMC2 (cut14), phospho-cnd1, phospho-cnd3, Ghost homologue of p-S-SMC4, phospho-cnd2
  phospho-cnd1: with O-phospho-L-serine
  phospho-cnd3: with O-phospho-L-serine
  phospho-cnd2: with O-phospho-L-serine at 570
  Casein kinase II = complex of 2 ckb2, 2 CSNK2(A1:A1/A1:A2/A2:A2)
  CSNK2(A1:A1/A1:A2/A2:A2) = any of CSNK2A1 dimer, CSNK2A2 dimer, CSNK2A1:CSNK2A2
  CSNK2A1 dimer = complex of 2 CSNK2A1 (cka1)
  CSNK2A2 dimer = complex of 2 CSNK2A2 (cka1)
  CSNK2A1:CSNK2A2 = complex of CSNK2A1 (cka1), CSNK2A2 (cka1)
References, PMID: 17066080, 14607834
Followed by: step 2

Step 2: Dephosphorylation of CK2-modified condensin I
Reaction: CK2 Phosphorylated Condensin I + 4 H2O => Condensin I + 6 Pi
Takes place in: cytosol
Catalyst: Unknown Phosphatase, phosphoprotein phosphatase activity (EC 3.1.3.55)
References, PMID: 17066080

Genes (6): cka1, ckb2, cnd1, cnd2, cnd3, cut14